# Arginine biosynthesis - Mammaliicoccus stepanovicii
KEGG pathway sste00220
Organism: Mammaliicoccus stepanovicii (Prokaryotes > Bacteria > Bacilli > Mammaliicoccus)
Projected from a reference pathway through KEGG orthologs, so not all of it need apply to this organism.
Class: Metabolism > Amino acid metabolism

Arginine biosynthesis, ornithine => arginine (module M00844, complete in this genome):
Step 1: Carbamoyl phosphate + L-Ornithine => L-Citrulline. Carbamoyl phosphate + L-Ornithine <=> Orthophosphate + L-Citrulline (R01398, EC 2.1.3.3). Catalysed by ornithine carbamoyltransferase: arcB (SAMEA4384403_0338).
Step 2: L-Citrulline + L-Aspartate => N-(L-Arginino)succinate. ATP + L-Citrulline + L-Aspartate <=> AMP + Diphosphate + N-(L-Arginino)succinate (R01954, EC 6.3.4.5). Catalysed by argininosuccinate synthase: argG (SAMEA4384403_1899).
Step 3: N-(L-Arginino)succinate => L-Arginine + Fumarate. N-(L-Arginino)succinate <=> Fumarate + L-Arginine (R01086, EC 4.3.2.1). Catalysed by argininosuccinate lyase: argH (SAMEA4384403_1900).

Ornithine-ammonia cycle (module M00978, partly present):
Step 1: Ammonia => L-Glutamine. ATP + L-Glutamate + Ammonia <=> ADP + Orthophosphate + L-Glutamine (R00253, EC 6.3.1.2). Catalysed by glutamine synthetase: glnA (SAMEA4384403_1487).
Step 2: L-Glutamine => Carbamoyl phosphate. 2 ATP + L-Glutamine + HCO3- + H2O <=> 2 ADP + Orthophosphate + L-Glutamate + Carbamoyl phosphate (R00575, EC 6.3.5.5). Catalysed by carbamoyl-phosphate synthase large subunit: carB (SAMEA4384403_1630); carbamoyl-phosphate synthase small subunit: carA (SAMEA4384403_1631).
Step 3: Carbamoyl phosphate => L-Citrulline. Reaction R01398 (arcB), as in step 1 of module M00844.
Step 4: L-Citrulline => N-(L-Arginino)succinate. Reaction R01954 (argG), as in step 2 of module M00844.
Step 5: N-(L-Arginino)succinate => L-Arginine. Reaction R01086 (argH), as in step 3 of module M00844.
Step 6: L-Arginine => CO2 + Ammonia. Reaction R13308. No gene is listed for this step.

Ornithine biosynthesis, glutamate => ornithine (module M00028, partly present):
Step 1: L-Glutamate => N-Acetyl-L-glutamate. Acetyl-CoA + L-Glutamate <=> CoA + N-Acetyl-L-glutamate (R00259, EC 2.3.1.1). Catalysed by glutamate N-acetyltransferase / amino-acid N-acetyltransferase: argJ (SAMEA4384403_0882).
Step 2: N-Acetyl-L-glutamate => N-Acetyl-L-glutamate 5-phosphate. ATP + N-Acetyl-L-glutamate <=> ADP + N-Acetyl-L-glutamate 5-phosphate (R02649, EC 2.7.2.8). Catalysed by acetylglutamate kinase: argB (SAMEA4384403_0883).
Step 3: N-Acetyl-L-glutamate 5-phosphate => N-Acetyl-L-glutamate 5-semialdehyde. N-Acetyl-L-glutamate 5-semialdehyde + Orthophosphate + NADP+ <=> N-Acetyl-L-glutamate 5-phosphate + NADPH + H+ (R03443, EC 1.2.1.38). Catalysed by N-acetyl-gamma-glutamyl-phosphate reductase: argC (SAMEA4384403_0881).
Step 4: N-Acetyl-L-glutamate 5-semialdehyde => N-Acetylornithine. Reaction R02283. No gene is listed for this step.
Step 5: N-Acetylornithine <=> L-Ornithine. N-Acetylornithine + L-Glutamate <=> L-Ornithine + N-Acetyl-L-glutamate (R02282, EC 2.3.1.35). Catalysed by glutamate N-acetyltransferase / amino-acid N-acetyltransferase: argJ.

Further reactions:
L-Arginine => L-Ornithine + Urea. L-Arginine + H2O <=> L-Ornithine + Urea (R00551, EC 3.5.3.1). Catalysed by arginase: arg (SAMEA4384403_0363).
L-Glutamate <=> Ammonia. L-Glutamate + NAD+ + H2O <=> 2-Oxoglutarate + Ammonia + NADH + H+ (R00243, EC 1.4.1.2). Catalysed by glutamate dehydrogenase: gluD (SAMEA4384403_1901).
Ammonia <=> Carbamoyl phosphate. ATP + Ammonia + HCO3- <=> ADP + Carbamoyl phosphate + H2O (R00150, EC 2.7.2.2). Catalysed by carbamate kinase: arcC (SAMEA4384403_0167).
L-Arginine <=> L-Citrulline. 2 L-Arginine + 3 Reduced flavodoxin + 4 Oxygen <=> 2 L-Citrulline + 2 Nitric oxide + 3 Oxidized flavodoxin + 4 H2O (R11711, EC 1.14.14.47). Catalysed by nitric-oxide synthase, bacterial: nos (SAMEA4384403_0769).
L-Glutamine => Ammonia. L-Glutamine + H2O <=> L-Glutamate + Ammonia (R00256, EC 3.5.1.2, 6.3.5.5). Catalysed by carbamoyl-phosphate synthase large subunit: carB; carbamoyl-phosphate synthase small subunit: carA; phosphoribosylformylglycinamidine synthase subunit PurQ / glutaminase: purQ (SAMEA4384403_1770).
Urea => Ammonia + HCO3-. Urea + 2 H2O <=> HCO3- + 2 Ammonia (R13420, EC 3.5.1.5). Catalysed by urease subunit alpha: ureC (SAMEA4384403_0099); urease subunit beta: ureB (SAMEA4384403_0098); urease subunit gamma: ureA (SAMEA4384403_0097).

Modules complete in this genome:
Arginine biosynthesis, ornithine => arginine (M00844)
